# Lipoic acid metabolism - Floricoccus penangensis
KEGG pathway fpen00785
Organism: Floricoccus penangensis (Prokaryotes > Bacteria > Bacilli > Floricoccus)
Derived from the reference map by orthology, which does not show that the pathway is active here.
Only part of this genome's gene assignments is listed here.
Class: Metabolism > Metabolism of cofactors and vitamins

Pyruvate oxidation, pyruvate => acetyl-CoA (module M00307, complete in this genome)
1. Pyruvate + Thiamin diphosphate => 2-(alpha-Hydroxyethyl)thiamine diphosphate. Pyruvate + Thiamin diphosphate <=> 2-(alpha-Hydroxyethyl)thiamine diphosphate + CO2 (R00014, EC 1.2.4.1). Catalysed by pyruvate dehydrogenase E1 component subunit alpha: KIW23_09480; pyruvate dehydrogenase E1 component subunit beta: KIW23_09475.
2. 2-(alpha-Hydroxyethyl)thiamine diphosphate + Enzyme N6-(lipoyl)lysine <=> [Dihydrolipoyllysine-residue acetyltransferase] S-acetyldihydrolipoyllysine + Thiamin diphosphate (R03270, EC 1.2.4.1). Catalysed by pyruvate dehydrogenase E1 component subunit alpha: KIW23_09480; pyruvate dehydrogenase E1 component subunit beta: KIW23_09475.
3. [Dihydrolipoyllysine-residue acetyltransferase] S-acetyldihydrolipoyllysine => Acetyl-CoA + Enzyme N6-(dihydrolipoyl)lysine. Acetyl-CoA + Enzyme N6-(dihydrolipoyl)lysine <=> CoA + [Dihydrolipoyllysine-residue acetyltransferase] S-acetyldihydrolipoyllysine (R02569, EC 2.3.1.12). Catalysed by pyruvate dehydrogenase E2 component (dihydrolipoyllysine-residue acetyltransferase): KIW23_09470.
Alternative to steps 1-3: Pyruvate => Acetyl-CoA. Pyruvate + CoA + NAD+ <=> Acetyl-CoA + CO2 + NADH + H+ (R00209, EC 1.2.1.104). Catalysed by pyruvate dehydrogenase E1 component subunit alpha: KIW23_09480; pyruvate dehydrogenase E1 component subunit beta: KIW23_09475; dihydrolipoyl dehydrogenase: lpdA (KIW23_09465); pyruvate dehydrogenase E2 component (dihydrolipoyllysine-residue acetyltransferase): KIW23_09470. Alternatively: 2 Reduced ferredoxin + Acetyl-CoA + CO2 + 2 H+ <=> 2 Oxidized ferredoxin + Pyruvate + CoA (R01196, EC 1.2.7.1). Catalysed by pyruvate-ferredoxin/flavodoxin oxidoreductase: nifJ (KIW23_06610). Alternatively: Pyruvate + CoA + Oxidized flavodoxin <=> Acetyl-CoA + CO2 + Reduced flavodoxin (R10866, EC 1.2.8.1). Catalysed by pyruvate-ferredoxin/flavodoxin oxidoreductase: nifJ.
4. Enzyme N6-(dihydrolipoyl)lysine <=> Enzyme N6-(lipoyl)lysine. Enzyme N6-(dihydrolipoyl)lysine + NAD+ <=> Enzyme N6-(lipoyl)lysine + NADH + H+ (R07618, EC 1.8.1.4). Catalysed by dihydrolipoyl dehydrogenase: lpdA.

Lipoic acid biosynthesis, plants and bacteria, octanoyl-ACP => dihydrolipoyl-E2/H (module M00881, partly present)
1. Octanoyl-[acp] => [Lipoyl-carrier protein E2]-N6-octanoyl-L-lysine. Reaction R12427.
2. [Lipoyl-carrier protein E2]-N6-octanoyl-L-lysine => Enzyme N6-(dihydrolipoyl)lysine. [Lipoyl-carrier protein E2]-N6-octanoyl-L-lysine + [Fe-S] cluster scaffold protein carrying a [4Fe-4S]2+ cluster + 2 S-Adenosyl-L-methionine + 2 Reduced [2Fe-2S] ferredoxin + 8 H+ <=> Enzyme N6-(dihydrolipoyl)lysine + [Fe-S] cluster scaffold protein + 2 Hydrogen sulfide + 4 Fe2+ + 2 L-Methionine + 2 5'-Deoxyadenosine + 2 Oxidized [2Fe-2S] ferredoxin (R12423, EC 2.8.1.8). Catalysed by lipoyl synthase: lipA (KIW23_08420).
3. From the substrate of step 1: Octanoyl-[acp] => [Glycine cleavage system H]-N6-octanoyl-L-lysine. Reaction R12428.
4. [Glycine cleavage system H]-N6-octanoyl-L-lysine => Dihydrolipoylprotein. [Glycine cleavage system H]-N6-octanoyl-L-lysine + [Fe-S] cluster scaffold protein carrying a [4Fe-4S]2+ cluster + 2 S-Adenosyl-L-methionine + 2 Reduced [2Fe-2S] ferredoxin + 8 H+ <=> Dihydrolipoylprotein + [Fe-S] cluster scaffold protein + 2 Hydrogen sulfide + 4 Fe2+ + 2 L-Methionine + 2 5'-Deoxyadenosine + 2 Oxidized [2Fe-2S] ferredoxin (R12424, EC 2.8.1.8). Catalysed by lipoyl synthase: lipA.

Further reactions
Dihydrolipoylprotein <=> Lipoylprotein. Dihydrolipoylprotein + NAD+ <=> Lipoylprotein + NADH + H+ (R03815, EC 1.8.1.4). Catalysed by dihydrolipoyl dehydrogenase: lpdA.
(R)-Lipoate => Lipoyl-AMP. ATP + (R)-Lipoate <=> Diphosphate + Lipoyl-AMP (R07770, EC 6.3.1.20). Catalysed by lipoate---protein ligase: KIW23_06065, KIW23_08415.
Octanoic acid => [Lipoyl-carrier protein E2]-N6-octanoyl-L-lysine. ATP + Octanoic acid + Lipoyl-carrier protein E2 <=> [Lipoyl-carrier protein E2]-N6-octanoyl-L-lysine + AMP + Diphosphate (R12429, EC 6.3.1.20). Catalysed by lipoate---protein ligase: KIW23_06065, KIW23_08415.
(R)-Lipoate => Lipoylprotein. ATP + (R)-Lipoate + Glycine cleavage system H <=> Lipoylprotein + AMP + Diphosphate (R12433, EC 6.3.1.20). Catalysed by lipoate---protein ligase: KIW23_06065, KIW23_08415.
Dihydrolipoate => Dihydrolipoyl-AMP. ATP + Dihydrolipoate <=> Dihydrolipoyl-AMP + Diphosphate (R12434). Catalysed by lipoate---protein ligase: KIW23_06065, KIW23_08415.
(R)-Lipoate => Enzyme N6-(lipoyl)lysine. ATP + (R)-Lipoate + Lipoyl-carrier protein E2 <=> Enzyme N6-(lipoyl)lysine + AMP + Diphosphate (R12449, EC 6.3.1.20). Catalysed by lipoate---protein ligase: KIW23_06065, KIW23_08415.

Modules complete in this genome
Pyruvate oxidation, pyruvate => acetyl-CoA (M00307)
